Organism: Corynebacterium tapiri. Proteins placed by automatic annotation (unreviewed entries).

Member: aconitate hydratase (EC 4.2.1.3); 2-methylisocitrate dehydratase (EC 4.2.1.99). Genes: FHE74_05720 (A0A5C4U5S7)
  citrate = D-threo-isocitrate [RHEA:10336]
  (2S,3R)-3-hydroxybutane-1,2,3-tricarboxylate = 2-methyl-cis-aconitate + H2O [RHEA:17941]
Member: methylisocitrate lyase (EC 4.1.3.30). Genes: prpB (FHE74_04420, A0A5C4U5C1)
  (2S,3R)-3-hydroxybutane-1,2,3-tricarboxylate = pyruvate + succinate [RHEA:16809]
Member: 2-methylisocitrate dehydratase (EC 4.2.1.99). Genes: leuC (FHE74_01890, A0A5C4U6S4)
  (2S,3R)-3-hydroxybutane-1,2,3-tricarboxylate = 2-methyl-cis-aconitate + H2O [RHEA:17941]

Pathway: propanoate degradation (organic acid metabolism) in Corynebacterium tapiri.
